A KEGG organism pathway
Organism: Helicobacter suis (Prokaryotes > Bacteria > Campylobacterota > Helicobacter)
Projected from a reference pathway through KEGG orthologs, so not all of it need apply to this organism.

Interactions and regulation (reference wiring, genes placed by orthology):
  Key: -> activation, -| inhibition, => induced expression, =| repressed expression, --- binding, -+- dissociation, ..> indirect effect, -/- lost interaction, ... state change.
  Acetoacetate is linked to atoS (relation type not given)
  the complex of NHP194022_07360 [cheA] + tlpB_2/NHP194022_14270 [mcp]/NHP194022_17200 [mcp] + cheW -> cheY (phosphorylation)

Genes:
  fixN (NHP194022_06020): Cbb3-type cytochrome c oxidase subunit I FixN [K00404; EC 7.1.1.9]
  fixO (NHP194022_06030): cytochrome c oxidase cbb3-type subunit II [K00405]
  fixP (NHP194022_06050): cytochrome c oxidase cbb3-type subunit III [K00406]
  CcoQ (NHP194022_06040): cytochrome c oxidase cbb3-type subunit IV [K00407]
  fbcF (NHP194022_01910): Ubiquinol cytochrome c oxidoreductase, Rieske 2Fe-2S subunit FbcF [K00411; EC 7.1.1.8]
  fbcH_1 (NHP194022_01920): ubiquinol-cytochrome c reductase cytochrome b subunit [K00412]
  fbcH_2 (NHP194022_01930): ubiquinol-cytochrome c reductase cytochrome c1 subunit [K00413]
  glnA (NHP194022_02690): Glutamine synthetase GlnA [K01915; EC 6.3.1.2]
  NHP194022_05330: hypothetical protein [K02106]
  dnaA (NHP194022_00010): chromosomal replication initiator protein [K02313]
  fliA (NHP194022_17010): RNA polymerase sigma factor FliA [K02405]
  motA (NHP194022_02650): Flagellar motor protein MotA [K02556]
  rpoN (NHP194022_16850): RNA polymerase sigma-54 factor [K03092]
  NHP194022_14270: methyl-accepting chemotaxis protein [K03406]
  NHP194022_17200: methyl-accepting chemotaxis protein [K03406]
  tlpB_2 (NHP194022_17210): Methyl-accepting chemotaxis protein TlpB [K03406]
  NHP194022_07360: hypothetical protein [K03407; EC 2.7.13.3]
  cheW (NHP194022_07350): purine-binding chemotaxis protein CheW [K03408]
  cheY (NHP194022_10800): two-component system, chemotaxis family, chemotaxis protein CheY [K03413]
  csrA (NHP194022_06870): carbon storage regulator [K03563]
  hydC (NHP194022_12700): Ni/Fe-hydrogenase 1 B-type cytochrome subunit [K03620]
  htrA (NHP194022_14210): Serine protease HtrA [K04771; EC 3.4.21.107]
  atoS (NHP194022_13380): Signal-transducing protein, histidine kinase AtoS [K07710; EC 2.7.13.3]
  czcA_2 (NHP194022_15880): Cation efflux system protein CzcA [K07787]
  NHP194022_04070: hypothetical protein [K07795]
  czcA_3 (NHP194022_15890): membrane fusion protein, copper/silver efflux system [K07798]
  NHP194022_11660: hypothetical protein [K25307; EC 3.1.3.48]

Name of this pathway: Two-component system - Helicobacter suis
KEGG pathway hsh02020
Class: Environmental Information Processing > Signal transduction
